Organism: Pisum sativum
Source: MapMan bin assignment (PLAZA 5.0)

Genes assigned to this bin (2):
- Psat2g137960
- Psat7g170680

MapMan bin: External stimuli response > temperature > heat response > transcriptional regulator (HsfA1)
Identifier: 26.4.2.1
Parent bin: External stimuli response > temperature > heat response
